L-alanine degradation via dehydrogenase pathway in Clostridium cadaveris

Class: Amino-acid degradation. Proteins placed by automatic annotation (unreviewed entries).

Sub-pathway: NH(3) and pyruvate from L-alanine
Step 1 of 1: alanine dehydrogenase (EC 1.4.1.1). Genes: SAMN04487885_12939 (A0A1I2PHD3)
  L-alanine + NAD(+) + H2O = pyruvate + NH4(+) + NADH + H(+) [RHEA:18405]
